Pathway: Galactose metabolism - Paracoccus mutanolyticus
KEGG pathway pmut00052
Organism: Paracoccus mutanolyticus (Prokaryotes > Bacteria > Alphaproteobacteria > Paracoccus)
The steps and any description are KEGG's general ones. This genome's genes are matched to them by orthology.
Only part of this genome's gene assignments is listed here.
Class: Metabolism > Carbohydrate metabolism

[UDP-Galf biosynthesis, UDP-Glc => UDP-Galf (module M01004, complete in this genome)]
Step 1: UDP-glucose <=> UDP-alpha-D-galactose (R00291, EC 5.1.3.2). Catalysed by UDP-glucose 4-epimerase: galE (DPM13_10535).
Step 2: UDP-alpha-D-galactose <=> UDP-alpha-D-galactofuranose (R00505, EC 5.4.99.9). Catalysed by UDP-galactopyranose mutase: glf (DPM13_07350).

[Further reactions]
* 2-Dehydro-3-deoxy-D-galactonate => 2-Dehydro-3-deoxy-6-phospho-D-galactonate. ATP + 2-Dehydro-3-deoxy-D-galactonate <=> ADP + 2-Dehydro-3-deoxy-6-phospho-D-galactonate (R03387, EC 2.7.1.58). Catalysed by 2-dehydro-3-deoxygalactonokinase: DPM13_08365.
* 2-Dehydro-3-deoxy-6-phospho-D-galactonate => D-Glyceraldehyde 3-phosphate. 2-Dehydro-3-deoxy-6-phospho-D-galactonate <=> Pyruvate + D-Glyceraldehyde 3-phosphate (R01064, EC 4.1.2.21). Catalysed by 2-dehydro-3-deoxyphosphogalactonate aldolase: DPM13_08360.
* D-Glucose 1-phosphate <=> UDP-glucose. UTP + D-Glucose 1-phosphate <=> Diphosphate + UDP-glucose (R00289, EC 2.7.7.9). Catalysed by UTP--glucose-1-phosphate uridylyltransferase: DPM13_10530.
* D-Glucose 1-phosphate <=> alpha-D-Glucose 6-phosphate (R00959, EC 5.4.2.2). Catalysed by phosphoglucomutase: DPM13_08720.

[Modules complete in this genome]
* UDP-Galf biosynthesis, UDP-Glc => UDP-Galf (M01004)
